Organism: Vulcanisaeta distributa DSM 14429. Proteins placed by automatic annotation (unreviewed entries).

Member: sn-glycerol-1-phosphate dehydrogenase (EC 1.1.1.261). Genes: egsA (Vdis_2371, E1QR48)
  sn-glycerol 1-phosphate + NAD(+) = dihydroxyacetone phosphate + NADH + H(+) [RHEA:21412]
  sn-glycerol 1-phosphate + NADP(+) = dihydroxyacetone phosphate + NADPH + H(+) [RHEA:21416]
Member: phosphoglycerol geranylgeranyltransferase (EC 2.5.1.41). Genes: Vdis_0768 (E1QNR4)
  sn-glycerol 1-phosphate + (2E,6E,10E)-geranylgeranyl diphosphate = sn-3-O-(geranylgeranyl)glycerol 1-phosphate + diphosphate [RHEA:23404]
Member: CDP-2,3-bis-(O-geranylgeranyl)-sn-glycerol synthase (EC 2.7.7.67). Genes: carS (Vdis_0355, E1QTP5)
  2,3-bis-O-(geranylgeranyl)-sn-glycerol 1-phosphate + CTP + H(+) = CDP-2,3-bis-O-(geranylgeranyl)-sn-glycerol + diphosphate [RHEA:25690]

Pathway: glycerophospholipid metabolism (membrane lipid metabolism) in Vulcanisaeta distributa DSM 14429.
